A KEGG organism pathway
Organism: Candidatus Nitrotoga sp. AM1P (Prokaryotes > Bacteria > Betaproteobacteria > Nitrotoga)
Projected from a reference pathway through KEGG orthologs, so not all of it need apply to this organism.

Reactions:
* 1D-myo-Inositol 3-phosphate => myo-Inositol. 1D-myo-Inositol 3-phosphate + H2O <=> myo-Inositol + Orthophosphate (R01187, EC 3.1.3.25). Catalysed by myo-inositol-1(or 4)-monophosphatase: suhB (W01_23190).
* Inositol 1-phosphate => myo-Inositol. Inositol 1-phosphate + H2O <=> myo-Inositol + Orthophosphate (R01185, EC 3.1.3.25). Catalysed by myo-inositol-1(or 4)-monophosphatase: suhB.
* Glycerone phosphate => D-Glyceraldehyde 3-phosphate. D-Glyceraldehyde 3-phosphate <=> Glycerone phosphate (R01015, EC 5.3.1.1). Catalysed by triosephosphate isomerase (TIM): tpiA (W01_09390).
* myo-Inositol 4-phosphate => myo-Inositol. myo-Inositol 4-phosphate + H2O <=> myo-Inositol + Orthophosphate (R01186, EC 3.1.3.25). Catalysed by myo-inositol-1(or 4)-monophosphatase: suhB.

The pathway described above: Inositol phosphate metabolism - Candidatus Nitrotoga sp. AM1P
KEGG pathway nim00562
Class: Metabolism > Carbohydrate metabolism
